Multi-process regulation > phosphatidylinositol and inositol phosphate system > degradation > SAC phosphoinositide phosphatase activities > SAC-group-III phosphoinositide phosphatase
Capsicum annuum, MapMan bin assignment (PLAZA 5.0)

Identifier: 27.5.2.7.3
Parent bin: Multi-process regulation > phosphatidylinositol and inositol phosphate system > degradation > SAC phosphoinositide phosphatase activities

Genes assigned to this bin (1):
- CAN.G1190.30
